A KEGG organism pathway
Organism: Streptomyces vinaceusdrappus (Prokaryotes > Bacteria > Actinomycetota > Streptomyces)
The steps and any description are KEGG's general ones. This genome's genes are matched to them by orthology.
Only part of this genome's gene assignments is listed here.

Reactions
cis-4-Hydroxy-D-proline => 1-Pyrroline-4-hydroxy-2-carboxylate. cis-4-Hydroxy-D-proline + Acceptor <=> 1-Pyrroline-4-hydroxy-2-carboxylate + Reduced acceptor (R11428, EC 1.5.99.-). Catalysed by D-hydroxyproline dehydrogenase subunit beta: N6Q81_30070.
L-Alanine <=> D-Alanine (R00401, EC 5.1.1.1). Catalysed by alanine racemase: alr (N6Q81_21220).
D-Glutamine => D-Glutamate. D-Glutamine + H2O <=> D-Glutamate + Ammonia (R01579, EC 3.5.1.2). Catalysed by phosphoribosylformylglycinamidine synthase subunit PurQ / glutaminase: purQ (N6Q81_16710).
D-Glutamate => UDP-N-acetylmuramoyl-L-alanyl-D-glutamate. ATP + UDP-N-acetylmuramoyl-L-alanine + D-Glutamate <=> ADP + Orthophosphate + UDP-N-acetylmuramoyl-L-alanyl-D-glutamate (R02783, EC 6.3.2.9). Catalysed by UDP-N-acetylmuramoylalanine--D-glutamate ligase: murD (N6Q81_09950).
LL-2,6-Diaminoheptanedioate <=> meso-2,6-Diaminoheptanedioate (R02735, EC 5.1.1.7). Catalysed by diaminopimelate epimerase: dapF (N6Q81_25835).
meso-2,6-Diaminoheptanedioate => L-Lysine. meso-2,6-Diaminoheptanedioate <=> L-Lysine + CO2 (R00451, EC 4.1.1.20). Catalysed by diaminopimelate decarboxylase: N6Q81_02535.

The pathway described above: D-Amino acid metabolism - Streptomyces vinaceusdrappus
KEGG pathway svq00470
Class: Metabolism > Metabolism of other amino acids
